One subsystem of EMBL GEMs Leptospira wolbachii serovar Codice str CDC, a genome-scale metabolic model of Leptospira wolbachii serovar Codice str CDC: 3 reactions and 3 genes.
The model file names no subsystems; reactions are grouped by the subsystem or pathway that their identifiers have in BiGG, VMH, KEGG or MetaCyc, so a group may be only a fragment of its pathway.

1. DCTP deaminase, EC 3.5.4.13
   CTP + H+ + H2O -> Ammonium + UTP  (cytosol)
   Genes: WP_002976105.1

2. Pyruvate kinase(5), EC 2.7.1.40
   H+ + IDP + Phosphoenolpyruvate -> ITP + Pyruvate  (cytosol)
   Genes: WP_015682652.1

3. Thymidylate synthase (FAD dependent), EC 2.1.1.148
   DUMP + H+ + 5,10-Methylenetetrahydrofolate + NADPH -> DTMP + NADP+ + 5,6,7,8-Tetrahydrofolate  (cytosol)
   Genes: WP_015682479.1

Subsystem: Pyrimidine metabolism